# RNA processing > messenger ribonucleoparticle (mRNP) export > TREX/THO mRNP trafficking complex

Organism: Beta vulgaris
Source: MapMan bin assignment (PLAZA 5.0)

RNA processing > messenger ribonucleoparticle (mRNP) export > TREX/THO mRNP trafficking complex > THO subcomplex (6):
EL10Ac6g14201, EL10Ac7g16751, EL10Ac7g17197, EL10Ac8g19177, EL10Ac6g14989, EL10Ac1g01836

RNA processing > messenger ribonucleoparticle (mRNP) export > TREX/THO mRNP trafficking complex > mRNA export adaptor activities (2):
EL10Ac5g12921, EL10Ac7g15977

RNA processing > messenger ribonucleoparticle (mRNP) export > TREX/THO mRNP trafficking complex > helicase (UAP56) (1):
EL10Ac2g04241

RNA processing > messenger ribonucleoparticle (mRNP) export > TREX/THO mRNP trafficking complex > UAP56-associated mRNA export factor (MOS11) (1):
EL10Ac7g17261

RNA processing > messenger ribonucleoparticle (mRNP) export > TREX/THO mRNP trafficking complex > regulatory mRNA export factor (SDE5) (3):
EL10Ac4g08142, EL10Ac7g16168, EL10Ac8g20368

RNA processing > messenger ribonucleoparticle (mRNP) export > TREX/THO mRNP trafficking complex > regulatory mRNA export factor (ZC11A) (2):
EL10Ac6g15402, EL10Ac8g18619

Identifier: 16.10.1
Parent bin: RNA processing > messenger ribonucleoparticle (mRNP) export
Child terms with annotated genes: RNA processing > messenger ribonucleoparticle (mRNP) export > TREX/THO mRNP trafficking complex > THO subcomplex (6); RNA processing > messenger ribonucleoparticle (mRNP) export > TREX/THO mRNP trafficking complex > mRNA export adaptor activities (2); RNA processing > messenger ribonucleoparticle (mRNP) export > TREX/THO mRNP trafficking complex > helicase (UAP56) (1); RNA processing > messenger ribonucleoparticle (mRNP) export > TREX/THO mRNP trafficking complex > UAP56-associated mRNA export factor (MOS11) (1); RNA processing > messenger ribonucleoparticle (mRNP) export > TREX/THO mRNP trafficking complex > regulatory mRNA export factor (SDE5) (3); RNA processing > messenger ribonucleoparticle (mRNP) export > TREX/THO mRNP trafficking complex > regulatory mRNA export factor (ZC11A) (2)
